Arginine biosynthesis in Rasiella rasia RR4-40

Genome GCF_011044175.1 (Bacteroidota); 5 of 12 orthologous groups present.

- ArgA, N-acetylglutamate synthase (COG1246; EC 2.3.1.1): G5B37_RS04385 (WP_164678852.1, 151 aa), G5B37_RS14410 (WP_164680714.1, 161 aa)
  L-glutamate + acetyl-CoA = N-acetyl-L-glutamate + CoA + H(+)
- ArgD, Acetylornithine aminotransferase (COG4992; EC 2.6.1.11;EC 2.6.1.17): G5B37_RS00040 (WP_164678012.1, 396 aa), G5B37_RS01730 (WP_164678333.1, 414 aa)
  N(2)-acetyl-L-ornithine + 2-oxoglutarate = N-acetyl-L-glutamate 5-semialdehyde + L-glutamate; N-succinyl-(2S,6S)-2,6-diaminopimelate + 2-oxoglutarate = (S)-2-succinylamino-6-oxoheptanedioate + L-glutamate
- ArgE, Acetylornithine deacetylase (COG0624; EC 3.5.1.16): G5B37_RS07680 (WP_164679460.1, 462 aa)
  N(2)-acetyl-L-ornithine + H2O = L-ornithine + acetate
- CarA, Carbamoylphosphate synthase small subunit (COG0505; EC 6.3.5.5): G5B37_RS06400 (WP_164679229.1, 369 aa)
  hydrogencarbonate + L-glutamine + 2 ATP + H2O = carbamoyl phosphate + L-glutamate + 2 ADP + phosphate + 2 H(+)
- CarB, Carbamoylphosphate synthase large subunit (COG0458; EC 6.3.5.5): G5B37_RS14770 (WP_164680780.1, 950 aa)
  hydrogencarbonate + L-glutamine + 2 ATP + H2O = carbamoyl phosphate + L-glutamate + 2 ADP + phosphate + 2 H(+)
Not found in this genome: ArgJ (COG1364), ArgB (COG0548), ArgC (COG0002), ArgD (COG0160), ArgF (COG0078), ArgG (COG0137), ArgH (COG0165)
